DNA replication in Gordonia jinghuaiqii

Class: Genetic information processing. Proteins placed by automatic annotation (unreviewed entries).

Member: ribonucleoside-diphosphate reductase (EC 1.17.4.1). Genes: nrdF (H1R19_15940, A0A7D7LS70), nrdE (H1R19_15945, A0A7D7LUV0)
  a 2'-deoxyribonucleoside 5'-diphosphate + [thioredoxin]-disulfide + H2O = a ribonucleoside 5'-diphosphate + [thioredoxin]-dithiol [RHEA:23252]
